Exchange and demand reactions in Mastigocladus laminosus UU774
Subsystem of EMBL GEMs Mastigocladus laminosus UU774, a genome-scale metabolic model of Mastigocladus laminosus UU774. It holds 135 reactions.

Boundary reactions, extracellular space, both ways: D-Glucose; H2O; 2-Dehydro-D-gluconate; H+; Bicarbonate; L-Leucine; 3-Methylbutanoic acid; 3-Oxoadipate; 4-Aminobenzoate; 4-Hydroxybenzoate; L-Alanine; Chloride; L-Arabinose; Acetoacetate; Acetaldehyde; Acetate; Choline; Phosphate; Ammonium; 2-Oxoglutarate; L-Malate; D-Alanyl-D-alanine; D-Alanine; L-Glutamine; Glycine; L-Serine; L-Arginine; Cys-Gly; N-Acetyl-D-glucosamine(anhydrous)N-Acetylmuramic acid; Fe3+; L-Lysine; Ornithine; L-Aspartate; Arsenite; Arsenate; Potassium; L-Proline; Methanol; Butanol; Butanesulfonate; Butanesulfonate; Butyrate (n-C4:0); Benzoate; Calcium; 1,5-Diaminopentane; Citrate; Magnesium; Mn2+; Co2+; Zinc; Succinate; Formate; Oxalate; CMP; CO2; L-Carnitine; Cu2+; Cu+; O2; L-Glutamate; Diacetyl; Decanoate (n-C10:0); D-Lactate; D-Serine; Ethanesulfonate; Ethanesulfonate; Ethanol; H2; Fe2+; Fumarate; D-Glucose 1-phosphate; Sn-Glycero-3-phosphoethanolamine; Alpha-D-Galactose 1-phosphate; D-Galactose; Galactitol; Reduced glutathione; D-Glucuronate; Glycerol 3-phosphate; Glycine betaine; Glycerol; Guanine; Hydrogen sulfide; 4-Hydroxyphenylacetate; Hypoxanthine; Hexanoate (n-C6:0); Taurine; Isobutyrate; Isethionic acid; Isethionate; Maltoheptaose; Melibiose; Molybdate; Undecaprenyl-diphospho-N-acetylmuramoyl-(N-acetylglucosamine)-L-ala-D-glu-meso-2,6-diaminopimeloyl-D-ala-D-ala; Methanesulfonate; NMN; Nitrite; N Ribosylnicotinamide C11H15N2O5; Nitrate; Nitric oxide; Oxaloacetate; Octanoate (n-C8:0); Orotate; Phthiocerol dimycocerosate A (Mtb); Propionate (n-C3:0); Putrescine; Pyridoxamine; Pyruvate; Quinate; Sulfate; L-Valine; Spermidine; Urea; D-Ribose; Salmochelin-S4-Fe-III; Salmochelin-S4; Shikimate; Sulfite; Sulfur; Sulfoacetate; Sulfoacetate; D-tartrate; Trimethylamine; Trimethylamine N-oxide; Toluene; Thiosulfate; Xylan (12 backbone units, 3 glcur side chain); Xylan (4 backbone units, 1 glcur side chain); Xylan (8 backbone units, 2 glcur side chain).
Boundary reactions, cytosol, leaves the system: 2-Octaprenyl-6-hydroxyphenol; 4-Hydroxy-benzyl alcohol; 5'-deoxyribose; Aminoacetaldehyde; Bis-molybdopterin guanine dinucleotide; Heme O; Lipoate (protein bound).